Gut microbiome atlas model msp_0332: Methane metabolism
Organism: unclassified Lachnospiraceae (metagenomic species pangenome msp_0332)
4 reactions.
The model file names no subsystems; reactions are grouped by the subsystem or pathway that their identifiers have in BiGG, VMH, KEGG or MetaCyc, so a group may be only a fragment of its pathway.

1. ATP:D-fructose-6-phosphate 1-phosphotransferase, EC 2.7.1.11
   ATP + D-fructose-6-phosphate => ADP + D-fructose-1,6-bisphosphate  (cytosol)

2. D-Fructose-1,6-bisphosphate D-glyceraldehyde-3-phosphate-lyase, EC 4.1.2.13
   D-fructose-1,6-bisphosphate <=> Glycerone-phosphate + Glyceraldehyde3-phosphate  (cytosol)

3. rxn11858, EC 4.1.3.-
   H2O + Acetyl-CoA + 2-Oxoadipate => CoA + H+ + (R)-(homo)2citrate  (cytosol)

4. rxn11859, EC 4.1.3.-
   H2O + Acetyl-CoA + 2-Oxopimelate => CoA + H+ + (R)-(homo)3citrate  (cytosol)